Organism: Pararhizobium polonicum. Proteins placed by automatic annotation (unreviewed entries).

Sub-pathway: L-glutamate 5-semialdehyde from L-glutamate
Step 1 of 2: glutamate 5-kinase (EC 2.7.2.11). Genes: proB (ADU59_20690, A0A1C7NXC3)
  L-glutamate + ATP = L-glutamyl 5-phosphate + ADP [RHEA:14877]
Step 2 of 2: glutamate-5-semialdehyde dehydrogenase (EC 1.2.1.41). Genes: proA (ADU59_20685, A0A1C7P1S9)
  L-glutamate 5-semialdehyde + phosphate + NADP(+) = L-glutamyl 5-phosphate + NADPH + H(+) [RHEA:19541]

Sub-pathway: L-glutamate 5-semialdehyde from L-ornithine
Step 1 of 1: ornithine aminotransferase (EC 2.6.1.13). Genes: rocD (ADU59_17245, A0A1C7NZK5)
  a 2-oxocarboxylate + L-ornithine = L-glutamate 5-semialdehyde + an L-alpha-amino acid [RHEA:13877]

Sub-pathway: L-proline from L-glutamate 5-semialdehyde
Step 1 of 1: pyrroline-5-carboxylate reductase (EC 1.5.1.2). Genes: proC (ADU59_09880, A0A1C7P328)
  L-proline + NAD(+) = (S)-1-pyrroline-5-carboxylate + NADH + 2 H(+) [RHEA:14105]
  L-proline + NADP(+) = (S)-1-pyrroline-5-carboxylate + NADPH + 2 H(+) [RHEA:14109]
Step 1 of 1: pyrroline-5-carboxylate reductase (EC 1.5.1.2). Genes: proC (ADU59_22720, A0A1C7NWG1), proC (ADU59_13345, A0A1C7P0K5)
  L-proline + NADP(+) = (S)-1-pyrroline-5-carboxylate + NADPH + 2 H(+) [RHEA:14109]
  L-proline + NAD(+) = (S)-1-pyrroline-5-carboxylate + NADH + 2 H(+) [RHEA:14105]

Pathway: L-proline biosynthesis (amino-acid biosynthesis) in Pararhizobium polonicum.
